# Peaxi162Scf00778g00021 targets (part 3 of 4)

Organism: Petunia axillaris
Source: PlantRegMap
Method: promoter scan with the factor's binding motif, no further support

Genes with the motif in their promoter, continued:
Peaxi162Scf00261g01011, Peaxi162Scf00262g00012, Peaxi162Scf00262g00025, Peaxi162Scf00262g00094, Peaxi162Scf00262g00131, Peaxi162Scf00262g00618, Peaxi162Scf00263g00086, Peaxi162Scf00263g00093, Peaxi162Scf00263g00323, Peaxi162Scf00263g00417, Peaxi162Scf00263g00522, Peaxi162Scf00263g00523, Peaxi162Scf00263g01019, Peaxi162Scf00263g01312, Peaxi162Scf00263t00081, Peaxi162Scf00264g00012, Peaxi162Scf00264g00044, Peaxi162Scf00264g00067, Peaxi162Scf00264g00118, Peaxi162Scf00264g00513, Peaxi162Scf00265g00015, Peaxi162Scf00265g00035, Peaxi162Scf00265g00714, Peaxi162Scf00266g00035, Peaxi162Scf00266g00081,
Peaxi162Scf00266g00097, Peaxi162Scf00266g00098, Peaxi162Scf00266g00718, Peaxi162Scf00267g00059, Peaxi162Scf00267g00614, Peaxi162Scf00267g01019, Peaxi162Scf00267g01222, Peaxi162Scf00268g00117, Peaxi162Scf00268g00613, Peaxi162Scf00268g00614, Peaxi162Scf00268g00710, Peaxi162Scf00268g01015, Peaxi162Scf00268g01017, Peaxi162Scf00268g01133, Peaxi162Scf00268g01424, Peaxi162Scf00269g00034, Peaxi162Scf00269g01519, Peaxi162Scf00269t00021, Peaxi162Scf00270g00009, Peaxi162Scf00270g00024, Peaxi162Scf00270g00089, Peaxi162Scf00270g00108, Peaxi162Scf00270g00109, Peaxi162Scf00270g00417, Peaxi162Scf00270g00422,
Peaxi162Scf00270g00915, Peaxi162Scf00270g01114, Peaxi162Scf00271g00048, Peaxi162Scf00271g00117, Peaxi162Scf00271g00218, Peaxi162Scf00271g00518, Peaxi162Scf00271g00524, Peaxi162Scf00271g00614, Peaxi162Scf00271g00723, Peaxi162Scf00271g00728, Peaxi162Scf00271g00834, Peaxi162Scf00272g00010, Peaxi162Scf00272g00061, Peaxi162Scf00272g00222, Peaxi162Scf00273g00009, Peaxi162Scf00273g00047, Peaxi162Scf00274g00002, Peaxi162Scf00274g00018, Peaxi162Scf00274g00024, Peaxi162Scf00274g00082, Peaxi162Scf00274g00438, Peaxi162Scf00274g00443, Peaxi162Scf00274g00447, Peaxi162Scf00274g00617, Peaxi162Scf00274g00827,
Peaxi162Scf00274g00834, Peaxi162Scf00275g00021, Peaxi162Scf00275g00064, Peaxi162Scf00275g00115, Peaxi162Scf00276g00010, Peaxi162Scf00276g00123, Peaxi162Scf00276g01015, Peaxi162Scf00276g01115, Peaxi162Scf00280g00613, Peaxi162Scf00280g01015, Peaxi162Scf00280t00101, Peaxi162Scf00281g00042, Peaxi162Scf00281g00113, Peaxi162Scf00281g00215, Peaxi162Scf00281g00321, Peaxi162Scf00282g00015, Peaxi162Scf00282g00074, Peaxi162Scf00282g00075, Peaxi162Scf00282g00219, Peaxi162Scf00282g00328, Peaxi162Scf00282g00515, Peaxi162Scf00282g00516, Peaxi162Scf00282g00616, Peaxi162Scf00282g00618, Peaxi162Scf00282g00713,
Peaxi162Scf00282g00715, Peaxi162Scf00284g00016, Peaxi162Scf00284g00025, Peaxi162Scf00284g00073, Peaxi162Scf00284g00121, Peaxi162Scf00284g00231, Peaxi162Scf00284g00314, Peaxi162Scf00284g00521, Peaxi162Scf00284g00620, Peaxi162Scf00284g00913, Peaxi162Scf00284t00051, Peaxi162Scf00284t00081, Peaxi162Scf00285g00049, Peaxi162Scf00285g00055, Peaxi162Scf00285g00422, Peaxi162Scf00285g00512, Peaxi162Scf00285g00933, Peaxi162Scf00286g00028, Peaxi162Scf00286g00119, Peaxi162Scf00286g00232, Peaxi162Scf00286g00236, Peaxi162Scf00286g00237, Peaxi162Scf00286g00338, Peaxi162Scf00286g00342, Peaxi162Scf00286g00452,
Peaxi162Scf00286g00528, Peaxi162Scf00286g00532, Peaxi162Scf00286g00729, Peaxi162Scf00286g00825, Peaxi162Scf00286g00937, Peaxi162Scf00286g01045, Peaxi162Scf00286g10022, Peaxi162Scf00287g00056, Peaxi162Scf00287g00127, Peaxi162Scf00287g00133, Peaxi162Scf00287g01628, Peaxi162Scf00287g01630, Peaxi162Scf00288g00018, Peaxi162Scf00288g00031, Peaxi162Scf00288g00109, Peaxi162Scf00288g00911, Peaxi162Scf00288g01016, Peaxi162Scf00288g01310, Peaxi162Scf00289g00037, Peaxi162Scf00289g00058, Peaxi162Scf00289g00074, Peaxi162Scf00290g00039, Peaxi162Scf00290g00102, Peaxi162Scf00291g00046, Peaxi162Scf00292g00054,
Peaxi162Scf00293g00112, Peaxi162Scf00293g00116, Peaxi162Scf00293g00315, Peaxi162Scf00293g00511, Peaxi162Scf00293g00517, Peaxi162Scf00294g00122, Peaxi162Scf00294g00615, Peaxi162Scf00294g00627, Peaxi162Scf00294g00813, Peaxi162Scf00295g00059, Peaxi162Scf00295g00092, Peaxi162Scf00295g00924, Peaxi162Scf00295t00111, Peaxi162Scf00296g00035, Peaxi162Scf00296g00810, Peaxi162Scf00297g00033, Peaxi162Scf00297g00048, Peaxi162Scf00297g00052, Peaxi162Scf00297g00712, Peaxi162Scf00297g01024, Peaxi162Scf00298g00055, Peaxi162Scf00298g00073, Peaxi162Scf00298g00083, Peaxi162Scf00298g00106, Peaxi162Scf00298g00612,
Peaxi162Scf00298g01212, Peaxi162Scf00299g00118, Peaxi162Scf00299g00235, Peaxi162Scf00299g00310, Peaxi162Scf00299g00530, Peaxi162Scf00299g00548, Peaxi162Scf00299g00549, Peaxi162Scf00299g00634, Peaxi162Scf00299g00636, Peaxi162Scf00299g00637, Peaxi162Scf00299g00713, Peaxi162Scf00299g00724, Peaxi162Scf00299g00847, Peaxi162Scf00299g00915, Peaxi162Scf00300g00016, Peaxi162Scf00300g00048, Peaxi162Scf00300g00316, Peaxi162Scf00301g00315, Peaxi162Scf00301g00519, Peaxi162Scf00301g00622, Peaxi162Scf00301t00131, Peaxi162Scf00302g00048, Peaxi162Scf00302g00312, Peaxi162Scf00302g01418, Peaxi162Scf00303g00043,
Peaxi162Scf00303g00058, Peaxi162Scf00303g00066, Peaxi162Scf00303g00092, Peaxi162Scf00304g00025, Peaxi162Scf00304g00085, Peaxi162Scf00304g00127, Peaxi162Scf00304g00137, Peaxi162Scf00304g00221, Peaxi162Scf00304g00616, Peaxi162Scf00304g00719, Peaxi162Scf00304g01019, Peaxi162Scf00304g01115, Peaxi162Scf00304g01224, Peaxi162Scf00304g01347, Peaxi162Scf00305g00018, Peaxi162Scf00305g00034, Peaxi162Scf00305g00089, Peaxi162Scf00305g00099, Peaxi162Scf00305g00106, Peaxi162Scf00305g00615, Peaxi162Scf00305g01117, Peaxi162Scf00305g01119, Peaxi162Scf00306g00082, Peaxi162Scf00307t00073, Peaxi162Scf00309g00112,
Peaxi162Scf00309g00121, Peaxi162Scf00309g00328, Peaxi162Scf00309g00335, Peaxi162Scf00309g00516, Peaxi162Scf00309g00810, Peaxi162Scf00310g00044, Peaxi162Scf00310g00616, Peaxi162Scf00310g00710, Peaxi162Scf00310g00820, Peaxi162Scf00310t00081, Peaxi162Scf00311g00119, Peaxi162Scf00311g01110, Peaxi162Scf00311g01112, Peaxi162Scf00311g01314, Peaxi162Scf00312g00015, Peaxi162Scf00312g00519, Peaxi162Scf00312g00610, Peaxi162Scf00312g00727, Peaxi162Scf00313g00055, Peaxi162Scf00313g00712, Peaxi162Scf00314g00013, Peaxi162Scf00314g00047, Peaxi162Scf00314g00115, Peaxi162Scf00314g00224, Peaxi162Scf00314g00323,
Peaxi162Scf00314g00535, Peaxi162Scf00314g00825, Peaxi162Scf00314g00830, Peaxi162Scf00314g00922, Peaxi162Scf00314g00938, Peaxi162Scf00314g01032, Peaxi162Scf00314g01044, Peaxi162Scf00314g01045, Peaxi162Scf00315g00099, Peaxi162Scf00316g00518, Peaxi162Scf00316g00526, Peaxi162Scf00316g01115, Peaxi162Scf00317g00022, Peaxi162Scf00318g00033, Peaxi162Scf00318g00210, Peaxi162Scf00318g00722, Peaxi162Scf00318g00726, Peaxi162Scf00318g00811, Peaxi162Scf00318g00916, Peaxi162Scf00319g00010, Peaxi162Scf00319g00044, Peaxi162Scf00320g00013, Peaxi162Scf00320g00051, Peaxi162Scf00320g00053, Peaxi162Scf00320g00122,
Peaxi162Scf00320g00124, Peaxi162Scf00320g00212, Peaxi162Scf00321g00008, Peaxi162Scf00321g00037, Peaxi162Scf00321g00124, Peaxi162Scf00321g00514, Peaxi162Scf00322g00039, Peaxi162Scf00323g00817, Peaxi162Scf00324g00025, Peaxi162Scf00324g00081, Peaxi162Scf00324g00610, Peaxi162Scf00325g00071, Peaxi162Scf00325g00099, Peaxi162Scf00325g00713, Peaxi162Scf00326g00061, Peaxi162Scf00327g00116, Peaxi162Scf00327g00121, Peaxi162Scf00327g00122, Peaxi162Scf00327g00413, Peaxi162Scf00327g00912, Peaxi162Scf00328g00051, Peaxi162Scf00328g00119, Peaxi162Scf00328g00120, Peaxi162Scf00328g00218, Peaxi162Scf00328g00219,
Peaxi162Scf00328g00414, Peaxi162Scf00328g00415, Peaxi162Scf00328g00529, Peaxi162Scf00328g00616, Peaxi162Scf00328g00619, Peaxi162Scf00328g00620, Peaxi162Scf00329g00017, Peaxi162Scf00329g00024, Peaxi162Scf00329g00410, Peaxi162Scf00329g00616, Peaxi162Scf00329g00715, Peaxi162Scf00329g00813, Peaxi162Scf00329g00816, Peaxi162Scf00329g00939, Peaxi162Scf00330g00028, Peaxi162Scf00330g00415, Peaxi162Scf00330g00710, Peaxi162Scf00330g01217, Peaxi162Scf00330g01221, Peaxi162Scf00330t00101, Peaxi162Scf00330t00122, Peaxi162Scf00331g00014, Peaxi162Scf00331g00061, Peaxi162Scf00331g01126, Peaxi162Scf00332g00031,
Peaxi162Scf00332g00112, Peaxi162Scf00332g00224, Peaxi162Scf00332g00312, Peaxi162Scf00332g00328, Peaxi162Scf00332g00433, Peaxi162Scf00332g00444, Peaxi162Scf00332g00543, Peaxi162Scf00332g00621, Peaxi162Scf00332g00629, Peaxi162Scf00332g00756, Peaxi162Scf00332g00757, Peaxi162Scf00332g00759, Peaxi162Scf00333g00072, Peaxi162Scf00334g00121, Peaxi162Scf00334g00325, Peaxi162Scf00334t00091, Peaxi162Scf00335g00009, Peaxi162Scf00335g00107, Peaxi162Scf00335g01514, Peaxi162Scf00336g00086, Peaxi162Scf00336g00087, Peaxi162Scf00336g00159, Peaxi162Scf00337g00622, Peaxi162Scf00337g00623, Peaxi162Scf00337g00624,
Peaxi162Scf00337g00625, Peaxi162Scf00337g00926, Peaxi162Scf00338g00046, Peaxi162Scf00338g00218, Peaxi162Scf00338g00310, Peaxi162Scf00338g00522, Peaxi162Scf00338t00051, Peaxi162Scf00339g00079, Peaxi162Scf00339g00086, Peaxi162Scf00339g00512, Peaxi162Scf00339g01131, Peaxi162Scf00340g00025, Peaxi162Scf00340g00318, Peaxi162Scf00341g00036, Peaxi162Scf00341g00819, Peaxi162Scf00342g00928, Peaxi162Scf00342g00934, Peaxi162Scf00342g01215, Peaxi162Scf00343g00059, Peaxi162Scf00344g00049, Peaxi162Scf00344g00092, Peaxi162Scf00344g00185, Peaxi162Scf00344g01114, Peaxi162Scf00344g01116, Peaxi162Scf00344g01810,
Peaxi162Scf00345g00810, Peaxi162Scf00345g01013, Peaxi162Scf00345g01023, Peaxi162Scf00345g01028, Peaxi162Scf00346g00056, Peaxi162Scf00346g00112, Peaxi162Scf00346g00214, Peaxi162Scf00346g00411, Peaxi162Scf00346g00417, Peaxi162Scf00347g00017, Peaxi162Scf00347g00077, Peaxi162Scf00347g00328, Peaxi162Scf00347g00420, Peaxi162Scf00347g00519, Peaxi162Scf00347g00623, Peaxi162Scf00347g00627, Peaxi162Scf00348g00052, Peaxi162Scf00348g00108, Peaxi162Scf00348g00109, Peaxi162Scf00348g00126, Peaxi162Scf00348g00129, Peaxi162Scf00348g00214, Peaxi162Scf00348g00818, Peaxi162Scf00349g00034, Peaxi162Scf00349g00038,
Peaxi162Scf00349g00066, Peaxi162Scf00349g00111, Peaxi162Scf00350g00058, Peaxi162Scf00350g00216, Peaxi162Scf00351g00001, Peaxi162Scf00351g00119, Peaxi162Scf00351g00121, Peaxi162Scf00351g00221, Peaxi162Scf00351g00223, Peaxi162Scf00351g00820, Peaxi162Scf00351g00911, Peaxi162Scf00352g00047, Peaxi162Scf00352g00213, Peaxi162Scf00352g01023, Peaxi162Scf00353g00013, Peaxi162Scf00353g00615, Peaxi162Scf00353g00744, Peaxi162Scf00355g00913, Peaxi162Scf00357g00052, Peaxi162Scf00357g00054, Peaxi162Scf00357g00119, Peaxi162Scf00357g00318, Peaxi162Scf00357g00414, Peaxi162Scf00357g00424, Peaxi162Scf00357g00427,
Peaxi162Scf00357g00428, Peaxi162Scf00357g00527, Peaxi162Scf00357g00730, Peaxi162Scf00357g00733, Peaxi162Scf00358g00029, Peaxi162Scf00358g00512, Peaxi162Scf00358g01213, Peaxi162Scf00359g00108, Peaxi162Scf00359g00115, Peaxi162Scf00359g00123, Peaxi162Scf00359g00124, Peaxi162Scf00359g00213, Peaxi162Scf00359g00214, Peaxi162Scf00359g01116, Peaxi162Scf00359g01222, Peaxi162Scf00359g01225, Peaxi162Scf00360g00024, Peaxi162Scf00360g00056, Peaxi162Scf00360g00064, Peaxi162Scf00360g00089, Peaxi162Scf00360g00419, Peaxi162Scf00360g00812, Peaxi162Scf00360t00031, Peaxi162Scf00360t00061, Peaxi162Scf00361g00092,
Peaxi162Scf00361g00711, Peaxi162Scf00361g00910, Peaxi162Scf00361g00912, Peaxi162Scf00362g00045, Peaxi162Scf00362g00069, Peaxi162Scf00362g00102, Peaxi162Scf00362g00133, Peaxi162Scf00362g00141, Peaxi162Scf00362g00250, Peaxi162Scf00362g00346, Peaxi162Scf00362g00351, Peaxi162Scf00362g00430, Peaxi162Scf00362g00431, Peaxi162Scf00362g00439, Peaxi162Scf00362g00535, Peaxi162Scf00362g00546, Peaxi162Scf00362g00628, Peaxi162Scf00362g00634, Peaxi162Scf00362g00635, Peaxi162Scf00362g00717, Peaxi162Scf00362g00718, Peaxi162Scf00362g00720, Peaxi162Scf00362g00846, Peaxi162Scf00362g00940, Peaxi162Scf00362g00941,
Peaxi162Scf00362g00957, Peaxi162Scf00362g01035, Peaxi162Scf00362g01036, Peaxi162Scf00362g01040, Peaxi162Scf00362g01043, Peaxi162Scf00362g01047, Peaxi162Scf00362g01159, Peaxi162Scf00362g01196, Peaxi162Scf00362g10019, Peaxi162Scf00362t00115, Peaxi162Scf00363g00033, Peaxi162Scf00363g00073, Peaxi162Scf00363g00412, Peaxi162Scf00363g00519, Peaxi162Scf00363g00520, Peaxi162Scf00363g00727, Peaxi162Scf00363g00733, Peaxi162Scf00364g00125, Peaxi162Scf00364g00223, Peaxi162Scf00364g00227, Peaxi162Scf00365g00028, Peaxi162Scf00365g00066, Peaxi162Scf00365g00913, Peaxi162Scf00366g00123, Peaxi162Scf00366g00529,
Peaxi162Scf00366g00625, Peaxi162Scf00367g00010, Peaxi162Scf00367g00088, Peaxi162Scf00367g00726, Peaxi162Scf00367g00738, Peaxi162Scf00368g00015, Peaxi162Scf00368g00111, Peaxi162Scf00368g00115, Peaxi162Scf00369g00089, Peaxi162Scf00370g00044, Peaxi162Scf00370g00058, Peaxi162Scf00371g00071, Peaxi162Scf00371g00086, Peaxi162Scf00371g00087, Peaxi162Scf00371g00107, Peaxi162Scf00371g00510, Peaxi162Scf00372g00054, Peaxi162Scf00372g00716, Peaxi162Scf00372g01012, Peaxi162Scf00372g01213, Peaxi162Scf00372g01312, Peaxi162Scf00373g00053, Peaxi162Scf00373g00094, Peaxi162Scf00373g00116, Peaxi162Scf00373g00210,
Peaxi162Scf00373g00817, Peaxi162Scf00374g00621, Peaxi162Scf00374g00724, Peaxi162Scf00374g00733, Peaxi162Scf00375g00035, Peaxi162Scf00375g00214, Peaxi162Scf00375g00416, Peaxi162Scf00375g01017, Peaxi162Scf00376g00064, Peaxi162Scf00376g00120, Peaxi162Scf00376g00130, Peaxi162Scf00376g00824, Peaxi162Scf00376g00832, Peaxi162Scf00376g00836, Peaxi162Scf00377g00018, Peaxi162Scf00377g00022, Peaxi162Scf00377g00038, Peaxi162Scf00377g00077, Peaxi162Scf00377g00416, Peaxi162Scf00377g00722, Peaxi162Scf00377t00031, Peaxi162Scf00378g00083, Peaxi162Scf00378g00118, Peaxi162Scf00378g00417, Peaxi162Scf00378g00827,
Peaxi162Scf00379g00079, Peaxi162Scf00379g00515, Peaxi162Scf00380g00016, Peaxi162Scf00380g00217, Peaxi162Scf00380g00219, Peaxi162Scf00380g00619, Peaxi162Scf00380g00814, Peaxi162Scf00381g00037, Peaxi162Scf00381g00091, Peaxi162Scf00381g00220, Peaxi162Scf00381g01013, Peaxi162Scf00381g01014, Peaxi162Scf00382g00026, Peaxi162Scf00382g00043, Peaxi162Scf00382g00052, Peaxi162Scf00382g00056, Peaxi162Scf00382g00059, Peaxi162Scf00382g00086, Peaxi162Scf00382g00511, Peaxi162Scf00382g00711, Peaxi162Scf00383g00311, Peaxi162Scf00383g00916, Peaxi162Scf00383g00918, Peaxi162Scf00383t00032, Peaxi162Scf00384g00008,
Peaxi162Scf00385g00010, Peaxi162Scf00385g00018, Peaxi162Scf00385g00039, Peaxi162Scf00385g00520, Peaxi162Scf00385g00810, Peaxi162Scf00386g00007, Peaxi162Scf00386g00010, Peaxi162Scf00386g00072, Peaxi162Scf00386g00096, Peaxi162Scf00386g00219, Peaxi162Scf00386g00221, Peaxi162Scf00386g00817, Peaxi162Scf00387g00025, Peaxi162Scf00387g00046, Peaxi162Scf00387g00210, Peaxi162Scf00387g00211, Peaxi162Scf00387g00312, Peaxi162Scf00387t00041, Peaxi162Scf00389g00425, Peaxi162Scf00389g00918, Peaxi162Scf00389g00919, Peaxi162Scf00389g00936, Peaxi162Scf00389g00942, Peaxi162Scf00390g00033, Peaxi162Scf00390g00043,
Peaxi162Scf00390g00325, Peaxi162Scf00390g00327, Peaxi162Scf00390g00821, Peaxi162Scf00391g00008, Peaxi162Scf00391g00074, Peaxi162Scf00391g00525, Peaxi162Scf00391g00533, Peaxi162Scf00391g00710, Peaxi162Scf00392g00027, Peaxi162Scf00392g00028, Peaxi162Scf00392g00111, Peaxi162Scf00392g00124, Peaxi162Scf00392g00414, Peaxi162Scf00392g00419, Peaxi162Scf00392g00511, Peaxi162Scf00393g00010, Peaxi162Scf00393g00066, Peaxi162Scf00393g00118, Peaxi162Scf00393g00413, Peaxi162Scf00394g00118, Peaxi162Scf00394g00617, Peaxi162Scf00394g00712, Peaxi162Scf00394g00813, Peaxi162Scf00395g00069, Peaxi162Scf00395g00088,
Peaxi162Scf00395g00411, Peaxi162Scf00395g00717, Peaxi162Scf00397g00016, Peaxi162Scf00397g00424, Peaxi162Scf00397g00517, Peaxi162Scf00397g00521, Peaxi162Scf00397g00522, Peaxi162Scf00397g00524, Peaxi162Scf00397g00526, Peaxi162Scf00398g00005, Peaxi162Scf00398g00042, Peaxi162Scf00398g00722, Peaxi162Scf00398g00810, Peaxi162Scf00398g00912, Peaxi162Scf00398g10011, Peaxi162Scf00399g00095, Peaxi162Scf00399g00517, Peaxi162Scf00401g00020, Peaxi162Scf00401g00023, Peaxi162Scf00401g00030, Peaxi162Scf00401g00087, Peaxi162Scf00401g00118, Peaxi162Scf00401g00211, Peaxi162Scf00401g00219, Peaxi162Scf00401g00417,
Peaxi162Scf00401g00425, Peaxi162Scf00401g00525, Peaxi162Scf00401g00718, Peaxi162Scf00402g00816, Peaxi162Scf00402g00925, Peaxi162Scf00402g00927, Peaxi162Scf00403g00031, Peaxi162Scf00403g00071, Peaxi162Scf00403g00114, Peaxi162Scf00403g00718, Peaxi162Scf00403t00082, Peaxi162Scf00404g00014, Peaxi162Scf00404g00021, Peaxi162Scf00404g00025, Peaxi162Scf00404g00032, Peaxi162Scf00404g00116, Peaxi162Scf00404g00216, Peaxi162Scf00406g00011, Peaxi162Scf00406g00023, Peaxi162Scf00406g00094, Peaxi162Scf00406g00131, Peaxi162Scf00406g00134, Peaxi162Scf00406g00137, Peaxi162Scf00406g00236, Peaxi162Scf00406g00414,
Peaxi162Scf00406g00712, Peaxi162Scf00406t00021, Peaxi162Scf00407g00312, Peaxi162Scf00407g00518, Peaxi162Scf00407g00632, Peaxi162Scf00407g00639, Peaxi162Scf00408g00020, Peaxi162Scf00408g00022, Peaxi162Scf00408g00058, Peaxi162Scf00408g00833, Peaxi162Scf00408g00837, Peaxi162Scf00408g00840, Peaxi162Scf00408g00843, Peaxi162Scf00409g00121, Peaxi162Scf00409g00218, Peaxi162Scf00409g00422, Peaxi162Scf00411g00008, Peaxi162Scf00411g00015, Peaxi162Scf00411g00710, Peaxi162Scf00411g00817, Peaxi162Scf00412g00014, Peaxi162Scf00412t00021, Peaxi162Scf00413g00012, Peaxi162Scf00413g00053, Peaxi162Scf00413g00117,
Peaxi162Scf00413g00827, Peaxi162Scf00415g00213, Peaxi162Scf00415g00517, Peaxi162Scf00416g00310, Peaxi162Scf00417g01111, Peaxi162Scf00417g01311, Peaxi162Scf00418g00085, Peaxi162Scf00418g00113, Peaxi162Scf00418g00735, Peaxi162Scf00418g01019, Peaxi162Scf00419g00016, Peaxi162Scf00419g00035, Peaxi162Scf00419g00061, Peaxi162Scf00419g00111, Peaxi162Scf00419g00813, Peaxi162Scf00420g00013, Peaxi162Scf00420g00141, Peaxi162Scf00420g00341, Peaxi162Scf00420g00565, Peaxi162Scf00420g00652, Peaxi162Scf00420g00742, Peaxi162Scf00420g00852, Peaxi162Scf00420g00935, Peaxi162Scf00421g00007, Peaxi162Scf00421g00027,
Peaxi162Scf00421g00119, Peaxi162Scf00421g00323, Peaxi162Scf00421g00516, Peaxi162Scf00421g00711, Peaxi162Scf00421g00712, Peaxi162Scf00421g00832, Peaxi162Scf00422g00310, Peaxi162Scf00422g00914, Peaxi162Scf00423g00410, Peaxi162Scf00423g00816, Peaxi162Scf00424g00009, Peaxi162Scf00424g00053, Peaxi162Scf00424g00110, Peaxi162Scf00424g00516, Peaxi162Scf00425g00036, Peaxi162Scf00426g00031, Peaxi162Scf00427g00516, Peaxi162Scf00428g00096, Peaxi162Scf00428g00212, Peaxi162Scf00428g00317, Peaxi162Scf00428g00318, Peaxi162Scf00428g01020, Peaxi162Scf00428g01027, Peaxi162Scf00429g00052, Peaxi162Scf00429g00118,
Peaxi162Scf00429g00625, Peaxi162Scf00430g00051, Peaxi162Scf00430g00215, Peaxi162Scf00430g00311, Peaxi162Scf00430g00415, Peaxi162Scf00431g00415, Peaxi162Scf00431t00032, Peaxi162Scf00432g00054, Peaxi162Scf00432g00081, Peaxi162Scf00433g00067, Peaxi162Scf00433g00096, Peaxi162Scf00434g00017, Peaxi162Scf00434g00052, Peaxi162Scf00434g00064, Peaxi162Scf00434g00114, Peaxi162Scf00434g00220, Peaxi162Scf00434g00743, Peaxi162Scf00435g00041, Peaxi162Scf00435g01012, Peaxi162Scf00435g01211, Peaxi162Scf00436g00001, Peaxi162Scf00436g00311, Peaxi162Scf00436g00717, Peaxi162Scf00436g00823, Peaxi162Scf00436g00825,
Peaxi162Scf00438g00084, Peaxi162Scf00438g00511, Peaxi162Scf00438g00617, Peaxi162Scf00438g00822, Peaxi162Scf00439g00038, Peaxi162Scf00439g01010, Peaxi162Scf00440g00026, Peaxi162Scf00440g00046, Peaxi162Scf00440g00059, Peaxi162Scf00440g00223, Peaxi162Scf00441g00011, Peaxi162Scf00441g00317, Peaxi162Scf00441g00621, Peaxi162Scf00442g00063, Peaxi162Scf00442g00313, Peaxi162Scf00442g00413, Peaxi162Scf00443g00210, Peaxi162Scf00443g00512, Peaxi162Scf00443g00612, Peaxi162Scf00444g00001, Peaxi162Scf00444g00084, Peaxi162Scf00444g00236, Peaxi162Scf00444g00245, Peaxi162Scf00444g00722, Peaxi162Scf00444g00841,
Peaxi162Scf00445g00079, Peaxi162Scf00445g00102, Peaxi162Scf00445g00419, Peaxi162Scf00445g00511, Peaxi162Scf00445g01021, Peaxi162Scf00446g00029, Peaxi162Scf00446g00056, Peaxi162Scf00446g00211, Peaxi162Scf00446g00413, Peaxi162Scf00447g00015, Peaxi162Scf00447g00058, Peaxi162Scf00447t00011, Peaxi162Scf00449g00045, Peaxi162Scf00449g00046, Peaxi162Scf00449g00321, Peaxi162Scf00450g00126, Peaxi162Scf00450g00614, Peaxi162Scf00450g00853, Peaxi162Scf00450g00863, Peaxi162Scf00450g00868, Peaxi162Scf00450g10025, Peaxi162Scf00451g00024, Peaxi162Scf00451g00046, Peaxi162Scf00451g00429, Peaxi162Scf00451g00618,
Peaxi162Scf00451g00815, Peaxi162Scf00451g00937, Peaxi162Scf00451t00041, Peaxi162Scf00452g00120, Peaxi162Scf00452g00331, Peaxi162Scf00452g00621, Peaxi162Scf00452g00847, Peaxi162Scf00454g00012, Peaxi162Scf00454g00037, Peaxi162Scf00455g00019, Peaxi162Scf00455g00112, Peaxi162Scf00456g00028, Peaxi162Scf00456g00035, Peaxi162Scf00456g00037, Peaxi162Scf00456g00038, Peaxi162Scf00456g00213, Peaxi162Scf00457g00043, Peaxi162Scf00457g00214, Peaxi162Scf00459g00025, Peaxi162Scf00459g00081, Peaxi162Scf00459g00510, Peaxi162Scf00459g00837, Peaxi162Scf00459g00840, Peaxi162Scf00460g00615, Peaxi162Scf00461g00009,
Peaxi162Scf00461g00057, Peaxi162Scf00461g00073, Peaxi162Scf00461g00114, Peaxi162Scf00461g00116, Peaxi162Scf00461g01117, Peaxi162Scf00461g01118, Peaxi162Scf00463g00014, Peaxi162Scf00463g00320, Peaxi162Scf00463g00322, Peaxi162Scf00463g00423, Peaxi162Scf00463t00011, Peaxi162Scf00465g00095, Peaxi162Scf00465g00812, Peaxi162Scf00467g00811, Peaxi162Scf00468g00215, Peaxi162Scf00468g00724, Peaxi162Scf00469g00224, Peaxi162Scf00469g00529, Peaxi162Scf00469g00627, Peaxi162Scf00469g00628, Peaxi162Scf00469g00824, Peaxi162Scf00471g00710, Peaxi162Scf00472g00039, Peaxi162Scf00472g00069, Peaxi162Scf00472g00222,
Peaxi162Scf00472g00414, Peaxi162Scf00472g00415, Peaxi162Scf00473g00218, Peaxi162Scf00474g00018, Peaxi162Scf00474g00062, Peaxi162Scf00474g00212, Peaxi162Scf00474g00522, Peaxi162Scf00474g00523, Peaxi162Scf00474g00723, Peaxi162Scf00474t00041, Peaxi162Scf00475g00037, Peaxi162Scf00475g00522, Peaxi162Scf00476g00051, Peaxi162Scf00476g00623, Peaxi162Scf00477g00114, Peaxi162Scf00477g00820, Peaxi162Scf00479g00065, Peaxi162Scf00479g00114, Peaxi162Scf00479g00119, Peaxi162Scf00479g01011, Peaxi162Scf00480g00023, Peaxi162Scf00480g00032, Peaxi162Scf00480g00815, Peaxi162Scf00481g00003, Peaxi162Scf00481g00041,
Peaxi162Scf00481g00052, Peaxi162Scf00481g00319, Peaxi162Scf00481g00323, Peaxi162Scf00481g00324, Peaxi162Scf00481g00623, Peaxi162Scf00481g00721, Peaxi162Scf00482g00026, Peaxi162Scf00484g00018, Peaxi162Scf00484g00210, Peaxi162Scf00484g00214, Peaxi162Scf00485g00072, Peaxi162Scf00485g00410, Peaxi162Scf00485g00412, Peaxi162Scf00485g01218, Peaxi162Scf00486g00096, Peaxi162Scf00487g00312, Peaxi162Scf00487g00313, Peaxi162Scf00488g00042, Peaxi162Scf00489g00021, Peaxi162Scf00490g00002, Peaxi162Scf00490g00310, Peaxi162Scf00492g00068, Peaxi162Scf00493g00005, Peaxi162Scf00493g00219, Peaxi162Scf00493g00316,
Peaxi162Scf00493g00428, Peaxi162Scf00493g00434, Peaxi162Scf00494g00412, Peaxi162Scf00495g00011, Peaxi162Scf00495g00119, Peaxi162Scf00496g00111, Peaxi162Scf00496g10012, Peaxi162Scf00497g00022, Peaxi162Scf00497g00086, Peaxi162Scf00497g00087, Peaxi162Scf00497g01113, Peaxi162Scf00498g00119, Peaxi162Scf00498g00441, Peaxi162Scf00499g00110, Peaxi162Scf00500g00034, Peaxi162Scf00500g00116, Peaxi162Scf00500g00217, Peaxi162Scf00500g00310, Peaxi162Scf00500g00714, Peaxi162Scf00501g00021, Peaxi162Scf00503g00112, Peaxi162Scf00504g00001, Peaxi162Scf00504g00017, Peaxi162Scf00504g00036, Peaxi162Scf00504g00611,
Peaxi162Scf00505g00004, Peaxi162Scf00505g00213, Peaxi162Scf00515g00012, Peaxi162Scf00515g00015, Peaxi162Scf00515g00048, Peaxi162Scf00515g00222, Peaxi162Scf00515g00430, Peaxi162Scf00515g00516, Peaxi162Scf00515g00521, Peaxi162Scf00515t00051, Peaxi162Scf00516g00005, Peaxi162Scf00516g00126, Peaxi162Scf00516g00215, Peaxi162Scf00516g00216, Peaxi162Scf00516g00221, Peaxi162Scf00516g00324, Peaxi162Scf00516g00327, Peaxi162Scf00516g00329, Peaxi162Scf00516g00429, Peaxi162Scf00516g00521, Peaxi162Scf00516g00523, Peaxi162Scf00516g00618, Peaxi162Scf00516g00651, Peaxi162Scf00516g00674, Peaxi162Scf00516g00675,
Peaxi162Scf00517g00431, Peaxi162Scf00518g00005, Peaxi162Scf00518g00723, Peaxi162Scf00519g00043, Peaxi162Scf00519g00423, Peaxi162Scf00519g00510, Peaxi162Scf00519g00617, Peaxi162Scf00520g00042, Peaxi162Scf00521g00015, Peaxi162Scf00521g00028, Peaxi162Scf00521g00116, Peaxi162Scf00521g00512, Peaxi162Scf00521g00613, Peaxi162Scf00521g00815, Peaxi162Scf00522t00001, Peaxi162Scf00522t00021, Peaxi162Scf00523g00062, Peaxi162Scf00524g00056, Peaxi162Scf00525g00025, Peaxi162Scf00525g00059, Peaxi162Scf00525g00618, Peaxi162Scf00525g00622, Peaxi162Scf00525g00817, Peaxi162Scf00526g00073, Peaxi162Scf00526t00061,
Peaxi162Scf00527g00077, Peaxi162Scf00528g00053, Peaxi162Scf00528g00227, Peaxi162Scf00529g00814, Peaxi162Scf00530g00817, Peaxi162Scf00530g00824, Peaxi162Scf00531g00022, Peaxi162Scf00531g00049, Peaxi162Scf00531g00334, Peaxi162Scf00532g00051, Peaxi162Scf00533g00059, Peaxi162Scf00533g00077, Peaxi162Scf00534g00211, Peaxi162Scf00535g00004, Peaxi162Scf00535g00016, Peaxi162Scf00535g00058, Peaxi162Scf00535g00076, Peaxi162Scf00535g00125, Peaxi162Scf00535g00219, Peaxi162Scf00536g00044, Peaxi162Scf00536g00084, Peaxi162Scf00536g00311, Peaxi162Scf00536g00711, Peaxi162Scf00537g00034, Peaxi162Scf00538g00122,
Peaxi162Scf00538g00532, Peaxi162Scf00538g00615, Peaxi162Scf00539g00036, Peaxi162Scf00540g00037, Peaxi162Scf00540g00061, Peaxi162Scf00540g00128, Peaxi162Scf00540g00137, Peaxi162Scf00540g00218, Peaxi162Scf00540g00425, Peaxi162Scf00540g00427, Peaxi162Scf00540g00518, Peaxi162Scf00541g00010, Peaxi162Scf00541g00012, Peaxi162Scf00541g00017, Peaxi162Scf00541g00067, Peaxi162Scf00541g00538, Peaxi162Scf00542g00059, Peaxi162Scf00542g00067, Peaxi162Scf00542g00619, Peaxi162Scf00543g00414, Peaxi162Scf00544g00044, Peaxi162Scf00544g00919, Peaxi162Scf00544g00922, Peaxi162Scf00544g01010, Peaxi162Scf00545g00027,
Peaxi162Scf00545g00034, Peaxi162Scf00545g00213, Peaxi162Scf00546g00020, Peaxi162Scf00547g00069, Peaxi162Scf00547g00710, Peaxi162Scf00548g00022, Peaxi162Scf00548g00063, Peaxi162Scf00549g00220, Peaxi162Scf00549g00222, Peaxi162Scf00549g00224, Peaxi162Scf00550g00543, Peaxi162Scf00550g00548, Peaxi162Scf00552g00512, Peaxi162Scf00553g00013, Peaxi162Scf00553g00521, Peaxi162Scf00553g00814, Peaxi162Scf00555g00035, Peaxi162Scf00555g00048, Peaxi162Scf00558g00002, Peaxi162Scf00558g00004, Peaxi162Scf00558g00021, Peaxi162Scf00558g00043, Peaxi162Scf00558g00113, Peaxi162Scf00558g00217, Peaxi162Scf00559g00009,
Peaxi162Scf00559g00110, Peaxi162Scf00559g00213, Peaxi162Scf00559g00315, Peaxi162Scf00559g00415, Peaxi162Scf00559g00422, Peaxi162Scf00560g00002, Peaxi162Scf00560g00113, Peaxi162Scf00560g00126, Peaxi162Scf00560g00212, Peaxi162Scf00560g00218, Peaxi162Scf00560g00514, Peaxi162Scf00560g00618, Peaxi162Scf00560g00733, Peaxi162Scf00560g00736, Peaxi162Scf00560g00741, Peaxi162Scf00561g00211, Peaxi162Scf00562g00039, Peaxi162Scf00562g00052, Peaxi162Scf00562g00411, Peaxi162Scf00563g00415, Peaxi162Scf00563g00520, Peaxi162Scf00564g00049, Peaxi162Scf00564g00214, Peaxi162Scf00564g00518, Peaxi162Scf00565g00002,
Peaxi162Scf00565g00015, Peaxi162Scf00565g00313, Peaxi162Scf00565g00827, Peaxi162Scf00568g00528, Peaxi162Scf00569g00002, Peaxi162Scf00569g00008, Peaxi162Scf00569g00015, Peaxi162Scf00569g00053, Peaxi162Scf00569g00315, Peaxi162Scf00569g00535, Peaxi162Scf00569g00536, Peaxi162Scf00570g00213, Peaxi162Scf00570g00713, Peaxi162Scf00570g00714, Peaxi162Scf00571g00015, Peaxi162Scf00571g00054, Peaxi162Scf00571g00524, Peaxi162Scf00572g00112, Peaxi162Scf00572g00215, Peaxi162Scf00573g00058, Peaxi162Scf00573g00063, Peaxi162Scf00574g00924, Peaxi162Scf00574t00011, Peaxi162Scf00575g00016, Peaxi162Scf00575g00079
